Pathway: Drug metabolism - cytochrome P450 - Capricornis sumatraensis (Sumatran serow)
KEGG pathway csum00982
Organism: Capricornis sumatraensis (Sumatran serow) (Eukaryotes > Animals > Mammals > Artiodactyla)
The steps and any description are KEGG's general ones. This genome's genes are matched to them by orthology.
Class: Metabolism > Xenobiotics biodegradation and metabolism

## Reactions
- Morphine (BAN) => Morphine-3-glucuronide. Morphine + UDP-glucuronate <=> Morphine-3-glucuronide + UDP (R08262, EC 2.4.1.17). Catalysed by glucuronosyltransferase: 138073027, 138081780, 138082005.
- Morphine (BAN) => Morphine-6-glucuronide. Morphine + UDP-glucuronate <=> Morphine-6-glucuronide + UDP (R08263, EC 2.4.1.17). Catalysed by glucuronosyltransferase: 138073027, 138081780, 138082005.
- Codeine (USP) => Codeine-6-glucuronide. UDP-glucuronate + Codeine <=> UDP + Codeine-6-glucuronide (R08261, EC 2.4.1.17). Catalysed by glucuronosyltransferase: 138073027, 138081780, 138082005.
- Tamoxifen (INN) => Tamoxifen N-oxide. Tamoxifen + Oxygen + NADPH + H+ <=> Tamoxifen N-oxide + NADP+ + H2O (R08266, EC 1.14.13.8). Catalysed by dimethylaniline monooxygenase (N-oxide forming) / hypotaurine monooxygenase: FMO5 (138074545), FMO1 (138090134), 138090393, FMO3 (138090431), FMO2 (138090799), FMO4 (138090899).
- Cyclophosphamide (INN) => 4-Hydroxycyclophosphamide. Cyclophosphamide + NADPH + H+ + Oxygen <=> 4-Hydroxycyclophosphamide + NADP+ + H2O (R08275, EC 1.14.14.-). Catalysed by cytochrome P450 family 2 subfamily B6: 138096812.
- Aldophosphamide => 4-Glutathionyl cyclophosphamide. Aldophosphamide + Glutathione <=> 4-Glutathionyl cyclophosphamide + H2O (R08280, EC 2.5.1.18). Catalysed by prostaglandin-H2 D-isomerase / glutathione transferase: HPGDS (138082424); glutathione S-transferase kappa 1: GSTK1 (138080147).
- Aldophosphamide => Alcophosphamide. Aldophosphamide + NADH + H+ <=> Alcophosphamide + NAD+ (R08281, EC 1.1.1.1). Catalysed by S-(hydroxymethyl)glutathione dehydrogenase / alcohol dehydrogenase: 138081741; alcohol dehydrogenase 1/7: 138082337; alcohol dehydrogenase 6: 138081755; alcohol dehydrogenase 4: 138082456.
- Aldophosphamide => Carboxyphosphamide. Aldophosphamide + NAD+ + H2O <=> Carboxyphosphamide + NADH + H+ (R08282, EC 1.2.1.5). Catalysed by aldehyde dehydrogenase (NAD(P)+): ALDH3B1 (138083171), 138083405, ALDH3A1 (138083626).
- Aldophosphamide => Carboxyphosphamide. Aldophosphamide + NADP+ + H2O <=> Carboxyphosphamide + NADPH + H+ (R08283, EC 1.2.1.5). Catalysed by aldehyde dehydrogenase (NAD(P)+): ALDH3B1, 138083405, ALDH3A1.
- Ifosfamide (JAN/USP/INN) => 4-Hydroxyifosfamide. Ifosfamide + NADPH + H+ + Oxygen <=> 4-Hydroxyifosfamide + NADP+ + H2O (R08285, EC 1.14.14.-). Catalysed by cytochrome P450 family 2 subfamily B6: 138096812.
- Ifosfamide <=> Dechloroethylcyclophosphamide + Chloroacetaldehyde (R08286, EC 1.14.14.-). Catalysed by cytochrome P450 family 2 subfamily B6: 138096812.
- Ifosfamide <=> 2-Dechloroethylifosfamide + Chloroacetaldehyde (R08287, EC 1.14.14.-). Catalysed by cytochrome P450 family 2 subfamily B6: 138096812.
- Lidocaine (JP19/USP/INN) => Monoethylglycinexylidide. Lidocaine <=> Monoethylglycinexylidide (R08293, EC 1.14.14.1). Catalysed by cytochrome P450 family 1 subfamily A2: CYP1A2 (138095179).
- Lidocaine (JP19/USP/INN) => 3-Hydroxylidocaine. Lidocaine + NADPH + Oxygen + H+ <=> 3-Hydroxylidocaine + NADP+ + H2O (R08294, EC 1.14.14.1). Catalysed by cytochrome P450 family 1 subfamily A2: CYP1A2.
- Felbamate (USPINN) => p-Hydroxyfelbamate. Felbamate + NADPH + H+ + Oxygen <=> p-Hydroxyfelbamate + NADP+ + H2O (R08303, EC 1.14.14.-). Catalysed by cytochrome P450 family 2 subfamily E1: CYP2E1 (138070195).
- Felbamate (USPINN) => 2-Hydroxyfelbamate. Felbamate + NADPH + H+ + Oxygen <=> 2-Hydroxyfelbamate + NADP+ + H2O (R08304, EC 1.14.14.-). Catalysed by cytochrome P450 family 2 subfamily E1: CYP2E1.
- 2-Phenyl-1,3-propanediol monocarbamate => 3-Carbamoyl-2-phenylpropionaldehyde. 2-Phenyl-1,3-propanediol monocarbamate + NAD+ <=> 3-Carbamoyl-2-phenylpropionaldehyde + NADH + H+ (R08306, EC 1.1.1.1). Catalysed by S-(hydroxymethyl)glutathione dehydrogenase / alcohol dehydrogenase: 138081741; alcohol dehydrogenase 1/7: 138082337; alcohol dehydrogenase 6: 138081755; alcohol dehydrogenase 4: 138082456.
- 3-Carbamoyl-2-phenylpropionaldehyde => 3-Carbamoyl-2-phenylpropionic acid. 3-Carbamoyl-2-phenylpropionaldehyde + NAD+ + H2O <=> 3-Carbamoyl-2-phenylpropionic acid + NADH + H+ (R08307, EC 1.2.1.5). Catalysed by aldehyde dehydrogenase (NAD(P)+): ALDH3B1, 138083405, ALDH3A1.
- 4-Hydroxy-5-phenyltetrahydro-1,3-oxazin-2-one => 5-Phenyl-1,3-oxazinane-2,4-dione. 4-Hydroxy-5-phenyltetrahydro-1,3-oxazin-2-one + NAD+ <=> 5-Phenyl-1,3-oxazinane-2,4-dione + NADH + H+ (R08310, EC 1.1.1.1). Catalysed by S-(hydroxymethyl)glutathione dehydrogenase / alcohol dehydrogenase: 138081741; alcohol dehydrogenase 1/7: 138082337; alcohol dehydrogenase 6: 138081755; alcohol dehydrogenase 4: 138082456.
- Carbamazepine (JP19/USP/INN) => 3-Hydroxycarbamazepine. Carbamazepine + NADPH + H+ + Oxygen <=> 3-Hydroxycarbamazepine + NADP+ + H2O (R08313, EC 1.14.14.-). Catalysed by cytochrome P450 family 2 subfamily B6: 138096812.
- Valproic acid <=> 2-n-Propyl-4-pentenoic acid (R08324, EC 1.14.14.-). Catalysed by cytochrome P450 family 2 subfamily B6: 138096812.
- Valproic acid => 4-Hydroxyvalproic acid. Valproic acid + NADPH + H+ + Oxygen <=> 4-Hydroxyvalproic acid + NADP+ + H2O (R08325, EC 1.14.14.-). Catalysed by cytochrome P450 family 2 subfamily B6: 138096812.
- Valproic acid => 5-Hydroxyvalproic acid. Valproic acid + NADPH + H+ + Oxygen <=> 5-Hydroxyvalproic acid + NADP+ + H2O (R08326, EC 1.14.14.-). Catalysed by cytochrome P450 family 2 subfamily B6: 138096812.
- Didemethylcitalopram => Citalopram aldehyde. Didemethylcitalopram + H2O + Oxygen <=> Citalopram aldehyde + Ammonia + Hydrogen peroxide (R08348, EC 1.4.3.4). Catalysed by monoamine oxidase: MAOA (138070808), MAOB (138071419).
- Demethylcitalopram => Citalopram aldehyde. Demethylcitalopram + Oxygen + H2O <=> Citalopram aldehyde + Methylamine + Hydrogen peroxide (R08347, EC 1.4.3.4). Catalysed by monoamine oxidase: MAOA, MAOB.
- Citalopram (USP/INN) => Citalopram aldehyde. Citalopram + Oxygen + H2O <=> Citalopram aldehyde + Dimethylamine + Hydrogen peroxide (R08346, EC 1.4.3.4). Catalysed by monoamine oxidase: MAOA, MAOB.
